Coenzyme A biosynthesis in Levilinea saccharolytica

Class: Cofactor biosynthesis. Proteins placed by automatic annotation (unreviewed entries).

Sub-pathway: CoA from (R)-pantothenate
Step 1 of 5: pantothenate kinase (EC 2.7.1.33). Genes: coaX (ADN01_03905, A0A0P6YVX6)
  (R)-pantothenate + ATP = (R)-4'-phosphopantothenate + ADP + H(+) [RHEA:16373]
Step 3 of 5: phosphopantothenoylcysteine decarboxylase (EC 4.1.1.36); phosphopantothenate--cysteine ligase (CTP) (EC 6.3.2.5). Genes: coaBC (ADN01_03900, A0A0N8GS36)
  N-[(R)-4-phosphopantothenoyl]-L-cysteine + H(+) = (R)-4'-phosphopantetheine + CO2 [RHEA:16793]
  (R)-4'-phosphopantothenate + L-cysteine + CTP = N-[(R)-4-phosphopantothenoyl]-L-cysteine + CMP + diphosphate + H(+) [RHEA:19397]
Step 4 of 5: pantetheine-phosphate adenylyltransferase (EC 2.7.7.3). Genes: coaD (ADN01_09260, A0A0P6XZA6)
  (R)-4'-phosphopantetheine + ATP + H(+) = 3'-dephospho-CoA + diphosphate [RHEA:19801]
